Lipid metabolism > fatty acid biosynthesis > plastidial fatty acid synthase (ptFAS) system > ketoacyl-ACP synthase (ptKAS) activities > ketoacyl-ACP synthase I
Daucus carota, MapMan bin assignment (PLAZA 5.0)

Identifier: 5.1.4.2.1
Parent bin: Lipid metabolism > fatty acid biosynthesis > plastidial fatty acid synthase (ptFAS) system > ketoacyl-ACP synthase (ptKAS) activities

Genes assigned to this bin (4):
- DCAR_006519
- DCAR_003925
- DCAR_003929
- DCAR_000462
